A KEGG organism pathway
Organism: Sulfitobacter indolifex (Prokaryotes > Bacteria > Alphaproteobacteria > Sulfitobacter)
Projected from a reference pathway through KEGG orthologs, so not all of it need apply to this organism.

Genes:
ku (DSM14862_02002): Non-homologous end joining protein Ku [K10979]
ligD (DSM14862_02003): Multifunctional non-homologous end joining protein LigD [K01971; EC 6.5.1.1]

This pathway is Non-homologous end-joining - Sulfitobacter indolifex.
KEGG pathway sinl03450
Class: Genetic Information Processing > Replication and repair
